# Glycerol-3-phosphate acyltransferase 1, mitochondrial (GPAM, UniProt Q5GJ77)

Organism: Bos taurus
EC: 2.3.1.15

## Reactions catalysed
Glycerol 3-phosphate + Palmityl-CoA => LysoPA(16:0/0:0) + Coenzyme A

## Function
Esterifies acyl-group from acyl-ACP to the sn-1 position of glycerol-3-phosphate, an essential step in glycerolipid biosynthesis.